# Inositol phosphate metabolism - Clostridium saccharoperbutylacetonicum
KEGG pathway csr00562
Organism: Clostridium saccharoperbutylacetonicum (Prokaryotes > Bacteria > Clostridia > Clostridium)
The steps and any description are KEGG's general ones. This genome's genes are matched to them by orthology.
Class: Metabolism > Carbohydrate metabolism

## Reactions
* Glycerone phosphate => D-Glyceraldehyde 3-phosphate. D-Glyceraldehyde 3-phosphate <=> Glycerone phosphate (R01015, EC 5.3.1.1). Catalysed by triosephosphate isomerase (TIM): tpiA (Cspa_c51100).
* scyllo-Inositol <=> 2,4,6/3,5-Pentahydroxycyclohexanone. scyllo-Inositol + NADP+ <=> 2,4,6/3,5-Pentahydroxycyclohexanone + NADPH + H+ (R09954, EC 1.1.1.-). Catalysed by scyllo-inositol 2-dehydrogenase (NADP+): Cspa_c30020.

## Compounds on the reference map, across all species
Acetyl-CoA; D-Glucose 6-phosphate; Glycerone phosphate; D-Glyceraldehyde 3-phosphate; myo-Inositol; D-Glucuronate; 3-Oxopropanoate; D-Tagaturonate; 1,2-Diacyl-sn-glycerol; 2,4,6/3,5-Pentahydroxycyclohexanone; Inositol 1-phosphate; 1-Phosphatidyl-D-myo-inositol; Phytic acid; 1D-myo-Inositol 1,4-bisphosphate; 1D-myo-Inositol 1,3,4-trisphosphate; D-myo-Inositol 1,4,5-trisphosphate; 1D-myo-Inositol 1,3,4,5-tetrakisphosphate; 1-Phosphatidyl-1D-myo-inositol 4-phosphate; 1D-myo-Inositol 1,3,4,5,6-pentakisphosphate; myo-Inositol 4-phosphate; D-Bornesitol; L-Bornesitol; 1D-myo-Inositol 3-phosphate; D-myo-Inositol 1,3-bisphosphate; D-myo-Inositol 3,4-bisphosphate; 3D-3,5/4-Trihydroxycyclohexane-1,2-dione; 1D-myo-Inositol 1,3,4,6-tetrakisphosphate; 1D-myo-Inositol 3,4,5,6-tetrakisphosphate; 1-Phosphatidyl-1D-myo-inositol 3-phosphate; D-myo-Inositol 1,2,4,5,6-pentakisphosphate; Inositol 1,2,3,5,6-pentakisphosphate; 1-Phosphatidyl-D-myo-inositol 4,5-bisphosphate; Phosphatidylinositol-3,4,5-trisphosphate; scyllo-Inositol; 2-Deoxy-5-keto-D-gluconic acid; 2-Deoxy-5-keto-D-gluconic acid 6-phosphate; 1-Phosphatidyl-1D-myo-inositol 3,4-bisphosphate; 1D-myo-Inositol 1,4,5,6-tetrakisphosphate; 1-Phosphatidyl-1D-myo-inositol 3,5-bisphosphate; 1-Phosphatidyl-1D-myo-inositol 5-phosphate; 5-Deoxy-D-glucuronate; CDP-1L-myo-inositol; Bis(1L-myo-inositol)-3,1'-phosphate 1-phosphate; 1D-chiro-Inositol; 1-Keto-D-chiro-inositol; 3-Dehydro-scyllo-inosose; 5-Dehydro-L-gluconate

## Related pathways
* Glycolysis / Gluconeogenesis; Citrate cycle (TCA cycle); Pentose and glucuronate interconversions; Glycerophospholipid metabolism
